One subsystem of EMBL GEMs Kushneria marisflavi SW32, a genome-scale metabolic model of Kushneria marisflavi SW32: 145 reactions and 139 genes.
The model file names no subsystems; reactions are grouped by the subsystem or pathway that their identifiers have in BiGG, VMH, KEGG or MetaCyc, so a group may be only a fragment of its pathway.

1. 4-amino-4-deoxychorismate synthase, EC 2.6.1.85
   Chorismate + L-Glutamine => 4-amino-4-deoxychorismate + L-Glutamate  (cytosol)
   Genes: WP_086901287.1 and WP_086901319.1

2. 4-aminobenzoate synthase, EC 4.1.3.38
   4-amino-4-deoxychorismate => 4-Aminobenzoate + H+ + Pyruvate  (cytosol)
   Genes: WP_086899081.1 or WP_086899082.1

3. Dihydropteroate synthase, EC 2.5.1.15
   4-Aminobenzoate + 6-hydroxymethyl-dihydropterin pyrophosphate => Dihydropteroate + Diphosphate  (cytosol)

4. Dihydrofolate synthase, EC 6.3.2.17
   ATP + Dihydropteroate + L-Glutamate => ADP + 7,8-Dihydrofolate + H+ + Phosphate  (cytosol)
   Genes: WP_086899184.1

5. Dihydrofolate reductase, EC 1.5.1.3
   7,8-Dihydrofolate + H+ + Nicotinamide adenine dinucleotide phosphate - reduced <=> Nicotinamide adenine dinucleotide phosphate + 5,6,7,8-Tetrahydrofolate  (cytosol)
   Genes: WP_086900932.1 or WP_086901131.1

6. 1-deoxy-D-xylulose 5-phosphate synthase, EC 2.2.1.7
   Glyceraldehyde 3-phosphate + H+ + Pyruvate => CO2 + 1-deoxy-D-xylulose 5-phosphate  (cytosol)
   Genes: WP_086900188.1

7. 1-deoxy-D-xylulose reductoisomerase, EC 1.1.1.267
   1-deoxy-D-xylulose 5-phosphate + H+ + Nicotinamide adenine dinucleotide phosphate - reduced => 2-C-methyl-D-erythritol 4-phosphate + Nicotinamide adenine dinucleotide phosphate  (cytosol)
   Genes: WP_086900917.1

8. 2-C-methyl-D-erythritol 4-phosphate cytidylyltransferase, EC 2.7.7.60
   2-C-methyl-D-erythritol 4-phosphate + CTP + H+ => 4-(cytidine 5'-diphospho)-2-C-methyl-D-erythritol + Diphosphate  (cytosol)
   Genes: WP_086901067.1

9. 4-(cytidine 5'-diphospho)-2-C-methyl-D-erythritol kinase, EC 2.7.1.148
   4-(cytidine 5'-diphospho)-2-C-methyl-D-erythritol + ATP => 2-phospho-4-(cytidine 5'-diphospho)-2-C-methyl-D-erythritol + ADP + H+  (cytosol)
   Genes: WP_086901342.1

10. 2-C-methyl-D-erythritol 2,4-cyclodiphosphate synthase, EC 4.6.1.12
   2-phospho-4-(cytidine 5'-diphospho)-2-C-methyl-D-erythritol => 2-C-methyl-D-erythritol 2,4-cyclodiphosphate + CMP  (cytosol)
   Genes: WP_086901888.1

11. 2C-methyl-D-erythritol 2,4 cyclodiphosphate dehydratase
   2-C-methyl-D-erythritol 2,4-cyclodiphosphate + Nicotinamide adenine dinucleotide - reduced => 1-hydroxy-2-methyl-2-(E)-butenyl 4-diphosphate + H2O + Nicotinamide adenine dinucleotide  (cytosol)
   Genes: WP_086899022.1

12. 1-hydroxy-2-methyl-2-(E)-butenyl 4-diphosphate reductase (dmpp), EC 1.17.1.2
   H+ + 1-hydroxy-2-methyl-2-(E)-butenyl 4-diphosphate + Nicotinamide adenine dinucleotide - reduced => Dimethylallyl diphosphate + H2O + Nicotinamide adenine dinucleotide  (cytosol)
   Genes: WP_086901935.1

13. Dimethylallyltranstransferase, EC 2.5.1.1
   Dimethylallyl diphosphate + Isopentenyl diphosphate => Geranyl diphosphate + Diphosphate  (cytosol)
   Genes: WP_086901769.1 or WP_086901929.1

14. Geranyltranstransferase, EC 2.5.1.10
   Geranyl diphosphate + Isopentenyl diphosphate => Farnesyl diphosphate + Diphosphate  (cytosol)
   Genes: WP_086901769.1

15. Heme O synthase, EC 2.5.1.-
   Farnesyl diphosphate + H2O + Protoheme => Heme O + Diphosphate  (cytosol)
   Genes: WP_086900766.1

16. Octaprenyl pyrophosphate synthase, EC 2.5.1.90
   Farnesyl diphosphate + 5 Isopentenyl diphosphate => All-trans-Octaprenyl diphosphate + 5 Diphosphate  (cytosol)
   Genes: WP_086899767.1

17. 1,4-dihydroxy-2-naphthoate octaprenyltransferase
   1,4-Dihydroxy-2-naphthoate + All-trans-Octaprenyl diphosphate => 2-Demethylmenaquinone 8 + CO2 + H+ + Diphosphate  (cytosol)

18. S-adenosylmethione:2-demethylmenaquinone methyltransferase
   2-Demethylmenaquinone 8 + S-Adenosyl-L-methionine => S-Adenosyl-L-homocysteine + H+ + Menaquinone 8  (cytosol)
   Genes: WP_086622639.1 or WP_086900530.1 or WP_086900942.1

19. Hydroxybenzoate octaprenyltransferase, EC 2.5.1.39
   4-Hydroxybenzoate + All-trans-Octaprenyl diphosphate => 3-Octaprenyl-4-hydroxybenzoate + Diphosphate  (cytosol)
   Genes: WP_086900427.1

20. Octaprenyl-hydroxybenzoate decarboxylase, EC 4.1.1.98
   3-Octaprenyl-4-hydroxybenzoate + H+ => 2-Octaprenylphenol + CO2  (cytosol)
   Genes: WP_086900515.1 or WP_086900930.1 or (WP_086900515.1 and WP_086900930.1)

21. 2-Octaprenylphenol hydroxylase
   2-Octaprenylphenol + 0.5 O2 => 2-Octaprenyl-6-hydroxyphenol  (cytosol)
   Genes: WP_086900941.1

22. Undecaprenyl diphosphate synthase, EC 2.5.1, 2.5.1.31, 2.5.1.
   Farnesyl diphosphate + 8 Isopentenyl diphosphate => 8 Diphosphate + Undecaprenyl diphosphate  (cytosol)
   Genes: WP_086900915.1

23. Isopentenyl-diphosphate D-isomerase, EC 5.3.3.2
   Isopentenyl diphosphate <=> Dimethylallyl diphosphate  (cytosol)
   Genes: WP_086899676.1

24. 1-hydroxy-2-methyl-2-(E)-butenyl 4-diphosphate reductase (ipdp), EC 1.17.1.2
   H+ + 1-hydroxy-2-methyl-2-(E)-butenyl 4-diphosphate + Nicotinamide adenine dinucleotide - reduced => H2O + Isopentenyl diphosphate + Nicotinamide adenine dinucleotide  (cytosol)
   Genes: WP_086899760.1 or WP_086901935.1

25. Pyridoxine 5'-phosphate synthase
   1-deoxy-D-xylulose 5-phosphate + Nicotinamide adenine dinucleotide + O-Phospho-4-hydroxy-L-threonine => CO2 + H+ + 2 H2O + Nicotinamide adenine dinucleotide - reduced + Pyridoxine 5'-phosphate + Phosphate  (cytosol)
   Genes: WP_086899985.1 or (WP_086899052.1 and WP_086900594.1)

26. Pyridoxine 5'-phosphate oxidase, EC 1.4.3.5
   O2 + Pyridoxine 5'-phosphate => Hydrogen peroxide + Pyridoxal 5'-phosphate  (cytosol)
   Genes: WP_086898974.1 or WP_086901202.1

27. D-alanine transaminase
   D-Alanine + Pyridoxal 5'-phosphate => Pyridoxamine 5'-phosphate + Pyruvate  (cytosol)
   Genes: WP_086901082.1

28. Hypothetical enyme, EC 3.1.3.74
   H2O + Pyridoxamine 5'-phosphate => Phosphate + Pyridoxamine  (cytosol)
   Genes: WP_086900505.1

29. Pyridoxamine 5'-phosphate oxidase, EC 1.4.3.5
   H2O + O2 + Pyridoxamine 5'-phosphate => Hydrogen peroxide + Ammonium + Pyridoxal 5'-phosphate  (cytosol)
   Genes: WP_086898974.1 or WP_086901202.1

30. Alanine transaminase
   L-Alanine + Pyridoxal 5'-phosphate => Pyridoxamine 5'-phosphate + Pyruvate  (cytosol)
   Genes: WP_086901082.1

31. Pyridoxal 5-phosphate phosphatase, EC 3.1.3.74
   H2O + Pyridoxal 5'-phosphate => Phosphate + Pyridoxal  (cytosol)
   Genes: WP_086899258.1 or WP_086900440.1 or WP_086900505.1

32. Pyridoxal kinase, EC 2.7.1.35
   ATP + Pyridoxal => ADP + H+ + Pyridoxal 5'-phosphate  (cytosol)

33. Pyridoxine 5-phosphate phosphatase, EC 3.1.3.74
   H2O + Pyridoxine 5'-phosphate => Phosphate + Pyridoxine  (cytosol)
   Genes: WP_086900440.1 or WP_086900505.1

34. Thiazole phosphate synthesis
   ATP + L-Cysteine + 1-deoxy-D-xylulose 5-phosphate + L-Tyrosine => 4-Methyl-5-(2-phosphoethyl)-thiazole + L-Alanine + AMP + CO2 + H+ + H2O + Diphosphate + 4-Hydroxy-benzyl alcohol  (cytosol)
   Genes: WP_086899751.1 or WP_086901108.1

35. Thiamine-phosphate diphosphorylase, EC 2.5.1.3
   2-Methyl-4-amino-5-hydroxymethylpyrimidine diphosphate + 4-Methyl-5-(2-phosphoethyl)-thiazole + H+ => Diphosphate + Thiamin monophosphate  (cytosol)
   Genes: WP_086900461.1

36. Thiamine-phosphate kinase, EC 2.7.4.16
   ATP + Thiamin monophosphate => ADP + Thiamine diphosphate  (cytosol)
   Genes: WP_086901108.1

37. Thiamin pyrophosphatase, EC 3.6.1.15
   H2O + Thiamine diphosphate => H+ + Phosphate + Thiamin monophosphate  (cytosol)
   Genes: WP_086901229.1

38. Acidphosphatase, EC 3.1.3.2
   2 H2O + Thiamine diphosphate => H+ + 2 Phosphate + Thiamin  (cytosol)

39. Thiazole phosphate synthesis
   ATP + Dehydroglycine + 1-deoxy-D-xylulose 5-phosphate + H+ + IscS with bound sulfur + Nicotinamide adenine dinucleotide phosphate - reduced => 4-Methyl-5-(2-phosphoethyl)-thiazole + AMP + CO2 + 2 H2O + IscS sulfur acceptor protein + Nicotinamide adenine dinucleotide phosphate + Diphosphate  (cytosol)

40. ISC Cysteine desulfuration
   L-Cysteine + IscS sulfur acceptor protein => L-Alanine + IscS with bound sulfur  (cytosol)
   Genes: WP_086901706.1

41. MoaD sulfuration (nadh, assumed)
   IscS with bound sulfur + MoaD Protein with bound AMP + Nicotinamide adenine dinucleotide - reduced => AMP + IscS sulfur acceptor protein + MoaD Protein with thiocarboxylate + Nicotinamide adenine dinucleotide  (cytosol)

42. Molybdopterin synthase
   Cyclic pyranopterin monophosphate + Cu2+ + 2 MoaD Protein with thiocarboxylate => 5 H+ + 2 MoaD Protein with carboxylate + Molybdopterin  (cytosol)

43. Molybdopterin synthase sulfurylase
   ATP + H+ + MoaD Protein with carboxylate => MoaD Protein with bound AMP + Diphosphate  (cytosol)
   Genes: WP_086901348.1

44. Molybdopterin adenylyltransferase, EC 2.7.7.75
   ATP + H+ + Molybdopterin => Adenylated molybdopterin + Diphosphate  (cytosol)
   Genes: WP_086898976.1

45. Bis-molybdenum cofactor synthase
   Molybdenum cofactor + Adenylated molybdopterin => AMP + Bis-molybdenum cofactor + Cu2+  (cytosol)
   Genes: WP_086898977.1 or WP_086901506.1

46. Bis-molybdopterin guanine dinucleotide synthase (single GDP)
   Bis-molybdenum cofactor + GTP + H+ => Bis-molybdopterin mono-guanine dinucleotide + Diphosphate  (cytosol)
   Genes: WP_086901942.1 or (WP_086901505.1 and WP_086901942.1)

47. Bis-molybdopterin guanine dinucleotide synthase
   Bis-molybdopterin mono-guanine dinucleotide + GTP + H+ => Bis-molybdopterin guanine dinucleotide + Diphosphate  (cytosol)
   Genes: WP_086901942.1 or (WP_086901505.1 and WP_086901942.1)

48. Molybdenum cofactor synthase
   2 H+ + Molybdate + Adenylated molybdopterin => AMP + Cu2+ + H2O + Molybdenum cofactor  (cytosol)
   Genes: WP_086898977.1 or WP_086901506.1

49. Gamma-glutamylcysteine synthetase, EC 6.3.2.2
   ATP + L-Cysteine + L-Glutamate => ADP + Gamma-L-Glutamyl-L-cysteine + H+ + Phosphate  (cytosol)
   Genes: WP_086901121.1

50. Glutathione synthetase, EC 6.3.2.3
   ATP + Gamma-L-Glutamyl-L-cysteine + Glycine => ADP + Reduced glutathione + H+ + Phosphate  (cytosol)
   Genes: WP_086900208.1

51. Formaldehyde glutathione ligase (spontaneous), EC 4.4.1.22
   Formaldehyde + Reduced glutathione <=> Hydroxymethylglutathione  (cytosol)
   Genes: none (spontaneous)

52. Formaldehyde dehydrogenase, EC 1.1.1, 1.1.1.284
   Hydroxymethylglutathione + Nicotinamide adenine dinucleotide <=> S-Formylglutathione + H+ + Nicotinamide adenine dinucleotide - reduced  (cytosol)
   Genes: WP_086901141.1

53. S-Formylglutathione hydralase, EC 3.1.2.12
   S-Formylglutathione + H2O => Formate + Reduced glutathione + H+  (cytosol)
   Genes: WP_086900084.1 or WP_086901664.1

54. Glutathione oxidoreductase, EC 1.8.1.7
   Oxidized glutathione + H+ + Nicotinamide adenine dinucleotide phosphate - reduced <=> 2 Reduced glutathione + Nicotinamide adenine dinucleotide phosphate  (cytosol)
   Genes: WP_086898956.1 or WP_086899240.1

55. Glutamyl-tRNA synthetase, EC 6.1.1.24
   ATP + L-Glutamate + TRNA (Glu) => AMP + L-Glutamyl-tRNA(Glu) + Diphosphate  (cytosol)
   Genes: WP_086899275.1 or WP_086900748.1

56. Glutamyl-tRNA reductase, EC 1.2.1.70
   L-Glutamyl-tRNA(Glu) + H+ + Nicotinamide adenine dinucleotide phosphate - reduced => L-Glutamate 1-semialdehyde + Nicotinamide adenine dinucleotide phosphate + TRNA (Glu)  (cytosol)
   Genes: WP_086901345.1

57. Glutamate-1-semialdehyde aminotransferase, EC 5.4.3.8
   L-Glutamate 1-semialdehyde <=> 5-Amino-4-oxopentanoate  (cytosol)
   Genes: WP_086900462.1

58. Porphobilinogen synthase, EC 4.2.1.24
   2 5-Amino-4-oxopentanoate => H+ + 2 H2O + Porphobilinogen  (cytosol)
   Genes: WP_086900081.1 or WP_086901863.1

59. Hydroxymethylbilane synthase, EC 4.3.1.8
   H2O + 4 Porphobilinogen => Hydroxymethylbilane + 4 Ammonium  (cytosol)
   Genes: WP_086900126.1

60. Uroporphyrinogen-III synthase, EC 4.2.1.75
   Hydroxymethylbilane => H2O + Uroporphyrinogen III  (cytosol)
   Genes: WP_086900125.1

61. Uroporphyrinogen methyltransferase, EC 2.1.1.107
   2 S-Adenosyl-L-methionine + Uroporphyrinogen III => 2 S-Adenosyl-L-homocysteine + Dihydrosirohydrochlorin + H+  (cytosol)
   Genes: WP_086900124.1 or WP_086901640.1 or WP_086901753.1

62. Sirohydrochlorin dehydrogenase (NAD), EC 1.3.1.76
   Dihydrosirohydrochlorin + Nicotinamide adenine dinucleotide => H+ + Nicotinamide adenine dinucleotide - reduced + Sirohydrochlorin  (cytosol)
   Genes: WP_086901640.1 or WP_086901753.1

63. Sirohydrochlorin ferrochelatase, EC 4.99.1.4
   Fe2+ + Sirohydrochlorin => 3 H+ + Siroheme  (cytosol)
   Genes: WP_086901640.1 or WP_086901753.1

64. Uroporphyrinogen decarboxylase (uroporphyrinogen III), EC 4.1.1.37
   4 H+ + Uroporphyrinogen III => 4 CO2 + Coproporphyrinogen III  (cytosol)
   Genes: WP_086901768.1

65. Coproporphyrinogen oxidase (O2 required), EC 1.3.3.3
   Coproporphyrinogen III + 2 H+ + O2 => 2 CO2 + 2 H2O + Protoporphyrinogen IX  (cytosol)
   Genes: WP_086899701.1

66. Protoporphyrinogen oxidase (aerobic), EC 1.3.3.4
   1.5 O2 + Protoporphyrinogen IX => 3 H2O + Protoporphyrin  (cytosol)
   Genes: WP_086900459.1 or WP_086900794.1 or WP_086901347.1

67. Ferrochelatase, EC 4.99.1.1
   Fe2+ + Protoporphyrin => 2 H+ + Protoheme  (cytosol)
   Genes: WP_086899436.1

68. Oxygen Independent coproporphyrinogen-III oxidase, EC 1.3.99.22
   2 S-Adenosyl-L-methionine + Coproporphyrinogen III => 2 CO2 + 2 5'-Deoxyadenosine + 2 L-Methionine + Protoporphyrinogen IX  (cytosol)
   Genes: WP_086900469.1 or WP_086901759.1

69. 5'-deoxyadenosine nuclosidase
   5'-Deoxyadenosine + H2O => 5'-deoxyribose + Adenine  (cytosol)

70. O-Phospho-4-hydroxy-L-threonine:2-oxoglutarate aminotransferase, EC 2.6.1.52
   L-Glutamate + 2-Oxo-3-hydroxy-4-phosphobutanoate <=> 2-Oxoglutarate + O-Phospho-4-hydroxy-L-threonine  (cytosol)
   Genes: WP_086901422.1

71. 4-Hydroxy-L-threonine synthase, EC 4.2.3.1
   H2O + O-Phospho-4-hydroxy-L-threonine => 4-Hydroxy-L-threonine + Phosphate  (cytosol)
   Genes: WP_086900863.1

72. 4-Hydroxy-L-threonine kinase, EC 2.7.1
   4-Hydroxy-L-threonine + ATP => ADP + H+ + O-Phospho-4-hydroxy-L-threonine  (cytosol)

73. S-adenosylmethione:2-demthylmenaquinole methyltransferase (menaquinone 8), EC 2.1.1.163
   2-Demethylmenaquinol 8 + S-Adenosyl-L-methionine => S-Adenosyl-L-homocysteine + H+ + Menaquinol 8  (cytosol)
   Genes: WP_086900942.1

74. 4-amino-2-methyl-5-phosphomethylpyrimidine synthetase
   5-amino-1-(5-phospho-D-ribosyl)imidazole + H2O => 4-Amino-2-methyl-5-phosphomethylpyrimidine + 2 Formate + 4 H+  (cytosol)
   Genes: WP_086901045.1

75. Phosphomethylpyrimidine kinase, EC 2.7.4.7
   4-Amino-2-methyl-5-phosphomethylpyrimidine + ATP => 2-Methyl-4-amino-5-hydroxymethylpyrimidine diphosphate + ADP  (cytosol)
   Genes: WP_086900149.1 or WP_086900460.1 or WP_086900461.1

76. 2-Methyl-4-amino-5-hydroxymethylpyrimidine diphosphatase
   2-Methyl-4-amino-5-hydroxymethylpyrimidine diphosphate + H2O => 4-Amino-2-methyl-5-phosphomethylpyrimidine + H+ + Phosphate  (cytosol)
   Genes: WP_086899258.1 or WP_086901229.1

77. 4-amino-2-methyl-5-phosphomethylpyrimidine synthetase
   5-amino-1-(5-phospho-D-ribosyl)imidazole + H2O + Nicotinamide adenine dinucleotide => 4-Amino-2-methyl-5-phosphomethylpyrimidine + 2 Formate + 3 H+ + Nicotinamide adenine dinucleotide - reduced  (cytosol)
   Genes: WP_086901045.1

78. Biotin synthase (ala-L producing)
   L-Cysteine + Dethiobiotin => L-Alanine + Biotin + 2 H+  (cytosol)
   Genes: WP_086900573.1

79. Biotin synthase, EC 2.8.1.6
   Dethiobiotin + 2 Sulfur <=> Biotin + Hydrogen sulfide  (cytosol)

80. Biotin synthase, EC 2.8.1.6
   S-Adenosyl-L-methionine + Dethiobiotin + Sulfur => Biotin + 5'-Deoxyadenosine + H+ + L-Methionine  (cytosol)
   Genes: WP_086900573.1

81. Cobinamide adenyltransferase, EC 2.5.1.17
   ATP + Cobinamide + H+ <=> Adenosyl cobinamide + Inorganic triphosphate  (cytosol)
   Genes: WP_086899165.1

82. Cob(I)alamin adenosyltransferase, EC 2.5.1.17
   ATP + Cob(I)alamin + H+ <=> Adenosylcobalamin + Inorganic triphosphate  (cytosol)
   Genes: WP_086899165.1

83. Cobinamide adenyltransferase
   ATP + Cobinamide + H2O => Adenosyl cobinamide + Phosphate + Diphosphate  (cytosol)
   Genes: WP_086899165.1

84. Cob(I)alamin adenosyltransferase, EC 2.5.1.17
   ATP + Cob(I)alamin + H2O => Adenosylcobalamin + Phosphate + Diphosphate  (cytosol)
   Genes: WP_086899165.1

85. Cyclic pyranopterin monophosphate synthase, EC 4.1.99.18
   GTP + H2O => Cyclic pyranopterin monophosphate + Diphosphate  (cytosol)

86. 3,4-Dihydroxy-2-butanone-4-phosphate synthase, EC 4.1.99.12
   D-Ribulose 5-phosphate => 3,4-dihydroxy-2-butanone 4-phosphate + Formate + H+  (cytosol)
   Genes: WP_086899846.1 or WP_086901105.1

87. Riboflavin synthase, EC 2.5.1.78
   4-(1-D-Ribitylamino)-5-aminouracil + 3,4-dihydroxy-2-butanone 4-phosphate => 6,7-Dimethyl-8-(1-D-ribityl)lumazine + 2 H2O + Phosphate  (cytosol)
   Genes: WP_086901106.1 or WP_086901500.1

88. Riboflavin synthase, EC 2.5.1.9
   2 6,7-Dimethyl-8-(1-D-ribityl)lumazine => 4-(1-D-Ribitylamino)-5-aminouracil + Riboflavin  (cytosol)

89. Riboflavin kinase, EC 2.7.1.26
   ATP + Riboflavin => ADP + FMN + H+  (cytosol)
   Genes: WP_086899764.1

90. FMN adenylyltransferase, EC 2.7.7.2
   ATP + FMN + H+ => Flavin adenine dinucleotide oxidized + Diphosphate  (cytosol)
   Genes: WP_086899764.1

91. FMN reductase, EC 1.5.1.42
   FMN + H+ + Nicotinamide adenine dinucleotide - reduced => Reduced FMN + Nicotinamide adenine dinucleotide  (cytosol)
   Genes: WP_086899975.1 or WP_086900391.1 or WP_086900931.1

92. FMN reductase, EC 1.5.1.39
   FMN + H+ + Nicotinamide adenine dinucleotide phosphate - reduced => Reduced FMN + Nicotinamide adenine dinucleotide phosphate  (cytosol)
   Genes: WP_086899975.1 or WP_086900931.1

93. 1,4-dihydroxy-2-napthoyl-CoA synthase
   H+ + O-Succinylbenzoyl-CoA => 1,4-dihydroxy-2-napthoyl-CoA + H2O  (cytosol)

94. 1,4-dihydroxy-2-napthoyl-CoA thioesterase
   1,4-dihydroxy-2-napthoyl-CoA + H2O => Coenzyme A + 1,4-Dihydroxy-2-naphthoate + H+  (cytosol)
   Genes: WP_086898940.1

95. Erythrose 4-phosphate dehydrogenase, EC 1.2.1.72
   D-Erythrose 4-phosphate + H2O + Nicotinamide adenine dinucleotide <=> 4-Phospho-D-erythronate + 2 H+ + Nicotinamide adenine dinucleotide - reduced  (cytosol)

96. Erythronate 4-phosphate (4per) dehydrogenase, EC 1.1.1.290
   4-Phospho-D-erythronate + Nicotinamide adenine dinucleotide <=> H+ + Nicotinamide adenine dinucleotide - reduced + 2-Oxo-3-hydroxy-4-phosphobutanoate  (cytosol)
   Genes: WP_086901245.1

97. FAD reductase, EC 1.5.1.45
   Flavin adenine dinucleotide oxidized + H+ + Nicotinamide adenine dinucleotide - reduced => Flavin adenine dinucleotide reduced + Nicotinamide adenine dinucleotide  (cytosol)
   Genes: WP_086900931.1 or WP_086901793.1

98. Fe(III) reduction
   Flavin adenine dinucleotide reduced + 2 Fe3+ => Flavin adenine dinucleotide oxidized + 2 Fe2+ + 2 H+  (cytosol)
   Genes: WP_086900931.1

99. SUF [2Fe-2S] Synthesis II
   ATP + Flavin adenine dinucleotide reduced + 2 Fe2+ + H2O + SufBCD with bound [2Fe-2S] cluster + 2 SufSE with bound sulfur => ADP + Flavin adenine dinucleotide oxidized + 7 H+ + Phosphate + SufBCD with two bound [2Fe-2S] clusters + 2 SufSE sulfur acceptor complex  (cytosol)

100. SUF [4Fe-4S] Reduction
   Flavin adenine dinucleotide reduced + 2 H+ + SufBCD with two bound [2Fe-2S] clusters => Flavin adenine dinucleotide oxidized + SufBCD with bound [4Fe-4S] cluster  (cytosol)
   Genes: WP_086901212.1 and WP_086901213.1 and WP_086901214.1

101. SUF [4Fe-4S] Transfer
   4 H+ + SufBCD with bound [4Fe-4S] cluster => [4Fe-4S] iron-sulfur cluster + SufBCD scaffold complex  (cytosol)

102. Lipoate synthase
   [4Fe-4S] iron-sulfur cluster + 2 S-Adenosyl-L-methionine + H+ + Nicotinamide adenine dinucleotide + Octanoate (protein bound) => [2Fe-2S] iron-sulfur cluster + 2 5'-Deoxyadenosine + 2 Fe2+ + Lipoate (protein bound) + 2 L-Methionine + Nicotinamide adenine dinucleotide - reduced  (cytosol)
   Genes: WP_086899126.1

103. Biotin synthase
   [2Fe-2S] iron-sulfur cluster + S-Adenosyl-L-methionine + Dethiobiotin => [2Fe-1S] desulfurated iron-sulfur cluster + Biotin + 5'-Deoxyadenosine + H+ + L-Methionine  (cytosol)
   Genes: WP_086900573.1

104. SUF [2Fe-2S] regeneration
   [2Fe-1S] desulfurated iron-sulfur cluster + ATP + H2O + SufBCD scaffold complex + SufSE with bound sulfur => ADP + 5 H+ + Phosphate + SufBCD with bound [2Fe-2S] cluster + SufSE sulfur acceptor complex  (cytosol)
   Genes: WP_086898965.1 and WP_086901212.1 and WP_086901213.1 and WP_086901214.1 and WP_086901215.1

105. SUF Cysteine desulfuration
   L-Cysteine + SufSE sulfur acceptor complex => L-Alanine + SufSE with bound sulfur  (cytosol)
   Genes: WP_086898965.1 and WP_086901215.1

106. Glutathione hydralase (periplasmic), EC 3.4.19, 3.4.19.13
   Reduced glutathione + H2O => Cys-Gly + L-Glutamate  (periplasm)
   Genes: WP_086901312.1

107. GTP cyclohydrolase I, EC 3.5.4.16
   GTP + H2O => 2-Amino-4-hydroxy-6-(erythro-1,2,3-trihydroxypropyl)dihydropteridine triphosphate + Formate + H+  (cytosol)
   Genes: WP_086899148.1

108. Dihydroneopterin triphosphate pyrophosphatase, EC 3.6.1.67
   2-Amino-4-hydroxy-6-(erythro-1,2,3-trihydroxypropyl)dihydropteridine triphosphate + H2O => Dihydroneopterin monophosphate + H+ + Diphosphate  (cytosol)
   Genes: WP_086899123.1 or WP_086899597.1 or WP_086900121.1 or WP_086901124.1 or WP_086901933.1

109. Dihydroneopterin monophosphate dephosphorylase, EC 3.6.1.-
   Dihydroneopterin monophosphate + H2O => Dihydroneopterin + Phosphate  (cytosol)
   Genes: WP_086899597.1 or WP_086900121.1 or WP_086901124.1

110. Dihydroneopterin aldolase reversible, EC 4.1.2.25
   Dihydroneopterin <=> 6-hydroxymethyl dihydropterin + Glycolaldehyde  (cytosol)
   Genes: WP_086899398.1

111. 6-hydroxymethyl-dihydropterin pyrophosphokinase, EC 2.7.6.3
   6-hydroxymethyl dihydropterin + ATP => 6-hydroxymethyl-dihydropterin pyrophosphate + AMP + H+  (cytosol)
   Genes: WP_086900746.1

112. GTP cyclohydrolase II (25drapp), EC 3.5.4.25
   GTP + 3 H2O => 2,5-Diamino-6-(ribosylamino)-4-(3H)-pyrimidinone 5'-phosphate + Formate + 2 H+ + Diphosphate  (cytosol)

113. Diaminohydroxyphosphoribosylaminopryrimidine deaminase (25drapp), EC 3.5.4.26
   2,5-Diamino-6-(ribosylamino)-4-(3H)-pyrimidinone 5'-phosphate + H+ + H2O => 5-Amino-6-(5'-phosphoribosylamino)uracil + Ammonium  (cytosol)
   Genes: WP_086899297.1 or WP_086899845.1 or WP_086901893.1

114. 5-amino-6-(5-phosphoribosylamino)uracil reductase, EC 1.1.1.193
   5-Amino-6-(5'-phosphoribosylamino)uracil + H+ + Nicotinamide adenine dinucleotide phosphate - reduced => 5-Amino-6-(5'-phosphoribitylamino)uracil + Nicotinamide adenine dinucleotide phosphate  (cytosol)
   Genes: WP_086899297.1 or WP_086899845.1 or WP_086901893.1

115. Pyrimidine phosphatase, EC 3.1.3.-
   5-Amino-6-(5'-phosphoribitylamino)uracil + H2O => 4-(1-D-Ribitylamino)-5-aminouracil + Phosphate  (cytosol)

116. GTP diphosphokinase, EC 2.7.6.5
   ATP + GTP => AMP + Guanosine 3'-diphosphate 5'-triphosphate + H+  (cytosol)
   Genes: WP_086899049.1

117. Guanosine-5'-triphosphate,3'-diphosphate diphosphatase, EC 3.6.1.40
   Guanosine 3'-diphosphate 5'-triphosphate + H2O => H+ + Phosphate + Guanosine 3',5'-bis(diphosphate)  (cytosol)
   Genes: WP_086900928.1

118. Guanosine-3',5'-bis(diphosphate) 3'-diphosphatase, EC 3.1.7.2
   H2O + Guanosine 3',5'-bis(diphosphate) => GDP + Diphosphate  (cytosol)
   Genes: WP_086900409.1

119. Hydroxyethylthiazole kinase, EC 2.7.1.50
   4-Methyl-5-(2-hydroxyethyl)-thiazole + ATP => 4-Methyl-5-(2-phosphoethyl)-thiazole + ADP + H+  (cytosol)
   Genes: WP_086901793.1

120. Hydroxymethylpyrimidine kinase (ATP), EC 2.7.1.49
   4-Amino-5-hydroxymethyl-2-methylpyrimidine + ATP => 4-Amino-2-methyl-5-phosphomethylpyrimidine + ADP + H+  (cytosol)
   Genes: WP_086900149.1 or WP_086900431.1 or WP_086900460.1 or WP_086900461.1

121. Isochorismate synthase, EC 5.4.4.2
   Chorismate <=> Isochorismate  (cytosol)
   Genes: WP_086901722.1

122. Isochorismatase, EC 3.3.2.1
   H2O + Isochorismate => 2,3-Dihydro-2,3-dihydroxybenzoate + Pyruvate  (cytosol)
   Genes: WP_086899822.1

123. 2,3-dihydro-2,3-dihydroxybenzoate dehydrogenase, EC 1.3.1.28
   2,3-Dihydro-2,3-dihydroxybenzoate + Nicotinamide adenine dinucleotide <=> 2,3-Dihydroxybenzoate + H+ + Nicotinamide adenine dinucleotide - reduced  (cytosol)
   Genes: WP_086899824.1

124. 2,3-dihydroxybenzoate adenylate synthase, EC 2.7.7.58
   2,3-Dihydroxybenzoate + ATP + H+ => (2,3-Dihydroxybenzoyl)adenylate + Diphosphate  (cytosol)
   Genes: WP_086899821.1

125. Enterochelin synthase
   3 (2,3-Dihydroxybenzoyl)adenylate + 3 L-seryl-AMP => 6 AMP + Enterochelin + 9 H+  (cytosol)
   Genes: WP_086899379.1

126. Enterochelin synthase
   3 (2,3-Dihydroxybenzoyl)adenylate + 3 L-seryl-AMP => 6 AMP + Enterochelin + 6 H+  (cytosol)
   Genes: WP_086899379.1

127. Lipoyl(octanoyl) transferase
   H+ + Octanoyl-ACP (n-C8:0ACP) => Acyl carrier protein + Octanoate (protein bound)  (cytosol)
   Genes: WP_086899127.1

128. 3-methyl-2-oxobutanoate hydroxymethyltransferase, EC 2.1.2.11
   3-Methyl-2-oxobutanoate + H2O + 5,10-Methylenetetrahydrofolate => 2-Dehydropantoate + 5,6,7,8-Tetrahydrofolate  (cytosol)
   Genes: WP_086900745.1

129. 2-dehydropantoate 2-reductase, EC 1.1.1.169
   2-Dehydropantoate + H+ + Nicotinamide adenine dinucleotide phosphate - reduced => Nicotinamide adenine dinucleotide phosphate + (R)-Pantoate  (cytosol)
   Genes: WP_086901483.1

130. Pantothenate synthase, EC 6.3.2.1
   Beta-Alanine + ATP + (R)-Pantoate => AMP + H+ + (R)-Pantothenate + Diphosphate  (cytosol)
   Genes: WP_086900744.1

131. Pantothenate kinase, EC 2.7.1.33
   ATP + (R)-Pantothenate => D-4'-Phosphopantothenate + ADP + H+  (cytosol)
   Genes: WP_086900770.1

132. Phosphopantothenate-cysteine ligase, EC 6.3.2.5
   D-4'-Phosphopantothenate + CTP + L-Cysteine => N-((R)-4-Phosphopantothenoyl)-L-cysteine + CMP + H+ + Diphosphate  (cytosol)
   Genes: WP_086900894.1

133. Phosphopantothenoylcysteine decarboxylase, EC 4.1.1.36
   N-((R)-4-Phosphopantothenoyl)-L-cysteine + H+ => CO2 + Pantetheine 4'-phosphate  (cytosol)
   Genes: WP_086900894.1

134. Pantetheine-phosphate adenylyltransferase, EC 2.7.7.3
   ATP + H+ + Pantetheine 4'-phosphate => Dephospho-CoA + Diphosphate  (cytosol)
   Genes: WP_086899784.1

135. Dephospho-CoA kinase, EC 2.7.1.24
   ATP + Dephospho-CoA => ADP + Coenzyme A + H+  (cytosol)
   Genes: WP_086901414.1

136. NAD diphosphatase, EC 3.6.1.9
   H2O + Nicotinamide adenine dinucleotide => AMP + 2 H+ + NMN  (cytosol)
   Genes: WP_086898995.1 or WP_086900599.1

137. Nicotinamide-nucleotide adenylyltransferase, EC 2.7.7.18
   ATP + H+ + NMN => Nicotinamide adenine dinucleotide + Diphosphate  (cytosol)
   Genes: WP_086899133.1

138. NAD kinase, EC 2.7.1.23
   ATP + Nicotinamide adenine dinucleotide => ADP + H+ + Nicotinamide adenine dinucleotide phosphate  (cytosol)
   Genes: WP_086899236.1

139. NAD nucleosidase, EC 3.5.1.-
   H2O + Nicotinamide adenine dinucleotide => ADPribose + H+ + Nicotinamide  (cytosol)

140. Nicotinamidase, EC 3.5.1.19
   H2O + Nicotinamide => Nicotinate + Ammonium  (cytosol)
   Genes: WP_086901711.1

141. NAD synthase (nh3), EC 6.3.1.5
   ATP + Deamino-NAD+ + Ammonium => AMP + H+ + Nicotinamide adenine dinucleotide + Diphosphate  (cytosol)
   Genes: WP_086899789.1 or WP_086899794.1 or WP_086900578.1

142. Octanoate non-lipoylated apo domain ligase
   ATP + H+ + Octanoate (n-C8:0) => AMP + Octanoate (protein bound) + Diphosphate  (cytosol)
   Genes: WP_086900476.1

143. Ribosylnicotinamide kinase, EC 2.7.1.22
   ATP + N Ribosylnicotinamide C11H15N2O5 => ADP + H+ + NMN  (cytosol)
   Genes: WP_086899656.1

144. (L-seryl)adenylate synthase
   ATP + H+ + L-Serine <=> Diphosphate + L-seryl-AMP  (cytosol)
   Genes: WP_086899440.1

145. Tyrosine lyase, EC 4.1.99.19
   S-Adenosyl-L-methionine + Nicotinamide adenine dinucleotide phosphate - reduced + L-Tyrosine => P-Cresol + 5'-Deoxyadenosine + Dehydroglycine + H+ + L-Methionine + Nicotinamide adenine dinucleotide phosphate  (cytosol)
   Genes: WP_086900158.1

Genes: WP_086899258.1, WP_086901229.1, WP_086900863.1, WP_086899081.1, WP_086899082.1, WP_086901287.1, WP_086901319.1, WP_086901082.1, WP_086900942.1, WP_086622639.1, WP_086900530.1, WP_086901045.1, WP_086899297.1, WP_086899845.1, WP_086901893.1, WP_086898977.1, WP_086901506.1, WP_086901942.1, WP_086901505.1, WP_086900573.1, WP_086899165.1, WP_086901342.1, WP_086899701.1, WP_086900469.1, WP_086901759.1, WP_086899846.1, WP_086901105.1, WP_086899824.1, WP_086899821.1, WP_086900932.1, WP_086901131.1, WP_086899184.1, WP_086898940.1, WP_086899398.1, WP_086901769.1, WP_086901929.1, WP_086901935.1, WP_086899597.1, WP_086900121.1, WP_086901124.1, WP_086899123.1, WP_086901933.1, WP_086901414.1, WP_086901483.1, WP_086900917.1, WP_086900188.1, WP_086899379.1, WP_086900931.1, WP_086901793.1, WP_086901141.1, WP_086899436.1, WP_086899764.1, WP_086899975.1, WP_086900391.1, WP_086900462.1, WP_086901121.1, WP_086901345.1, WP_086899275.1, WP_086900748.1, WP_086898956.1, WP_086899240.1, WP_086901312.1, WP_086900208.1, WP_086899148.1, WP_086900928.1, WP_086899049.1, WP_086900427.1, WP_086900766.1, WP_086900126.1, WP_086900149.1, WP_086900431.1, WP_086900460.1, WP_086900461.1, WP_086900746.1, WP_086900505.1, WP_086901722.1, WP_086899822.1, WP_086901706.1, WP_086899676.1, WP_086899760.1, WP_086899127.1, WP_086899126.1, WP_086899022.1, WP_086901888.1, WP_086901067.1, WP_086900745.1, WP_086898976.1, WP_086901348.1, WP_086898995.1, WP_086900599.1, WP_086899236.1, WP_086899789.1, WP_086899794.1, WP_086900578.1, WP_086899133.1, WP_086901711.1, WP_086899767.1, WP_086900476.1, WP_086901422.1, WP_086900515.1, WP_086900930.1, WP_086900941.1, WP_086900744.1, WP_086898974.1, WP_086901202.1, WP_086899985.1, WP_086899052.1, WP_086900594.1, WP_086900440.1, WP_086901245.1, WP_086900770.1, WP_086900081.1, WP_086901863.1, WP_086900894.1, WP_086900409.1, WP_086900459.1, WP_086900794.1, WP_086901347.1, WP_086899784.1, WP_086901106.1, WP_086901500.1, WP_086899656.1, WP_086898965.1, WP_086901212.1, WP_086901213.1, WP_086901214.1, WP_086901215.1, WP_086899440.1, WP_086900084.1, WP_086901664.1, WP_086901640.1, WP_086901753.1, WP_086899751.1, WP_086901108.1, WP_086900158.1, WP_086900915.1, WP_086900124.1, WP_086900125.1, WP_086901768.1

Subsystem: Cofactor and Prosthetic Group Biosynthesis